Organism: Miscanthus sinensis
Source: MapMan bin assignment (PLAZA 5.0)

Genes assigned to this bin (2):
- Misin02G103700
- Misin01G116400

MapMan bin: Protein modification > acetylation > NatB N-terminal acetylase complex > catalytic component NAA20
Identifier: 18.2.2.1
Parent bin: Protein modification > acetylation > NatB N-terminal acetylase complex
